L-threonine biosynthesis in Corynebacterium pelargi

Class: Amino-acid biosynthesis. Proteins placed by automatic annotation (unreviewed entries).

Sub-pathway: L-threonine from L-aspartate
Step 1 of 5: aspartate kinase (EC 2.7.2.4). Genes: lysC (CPELA_10405, A0A410WBK3)
  L-aspartate + ATP = 4-phospho-L-aspartate + ADP [RHEA:23776]
Step 2 of 5: aspartate-semialdehyde dehydrogenase (EC 1.2.1.11). Genes: asd (CPELA_10400, A0A410WBL0)
  L-aspartate 4-semialdehyde + phosphate + NADP(+) = 4-phospho-L-aspartate + NADPH + H(+) [RHEA:24284]
Step 3 of 5: homoserine dehydrogenase (EC 1.1.1.3). Genes: hom (CPELA_06715, A0A410W9I7)
  L-homoserine + NAD(+) = L-aspartate 4-semialdehyde + NADH + H(+) [RHEA:15757]
  L-homoserine + NADP(+) = L-aspartate 4-semialdehyde + NADPH + H(+) [RHEA:15761]
Step 4 of 5: homoserine kinase (EC 2.7.1.39). Genes: thrB (CPELA_06710, A0A410W9H6)
  L-homoserine + ATP = O-phospho-L-homoserine + ADP + H(+) [RHEA:13985]
Step 5 of 5: threonine synthase (EC 4.2.3.1). Genes: thrC (CPELA_03370, A0A410W7M1)
  O-phospho-L-homoserine + H2O = L-threonine + phosphate [RHEA:10840]
